ABC transporters - Temperatibacter marinus
KEGG pathway tmk02010
Organism: Temperatibacter marinus (Prokaryotes > Bacteria > Alphaproteobacteria > Temperatibacter)
Derived from the reference map by orthology, which does not show that the pathway is active here.
Class: Environmental Information Processing > Membrane transport

The ATP-binding cassette (ABC) transporters form one of the largest known protein families, and are widespread in bacteria, archaea, and eukaryotes. They couple ATP hydrolysis to active transport of a wide variety of substrates such as ions, sugars, lipids, sterols, peptides, proteins, and drugs. The structure of a prokaryotic ABC transporter usually consists of three components; typically two integral membrane proteins each having six transmembrane segments, two peripheral proteins that bind and hydrolyze ATP, and a periplasmic (or lipoprotein) substrate-binding protein. Many of the genes for the three components form operons as in fact observed in many bacterial and archaeal genomes. On the other hand, in a typical eukaryotic ABC transporter, the membrane spanning protein and the ATP-binding protein are fused, forming a multi-domain protein with the membrane-spanning domain (MSD) and the nucleotide-binding domain (NBD).

Interactions and regulation (reference wiring, genes placed by orthology):
  Orthophosphate is linked to the complex of pstB + pstA + pstC + QGN29_03680 [pstS] (relation type not given).
  Capsular polysaccharide is linked to the complex of QGN29_02195 [kpsM] + QGN29_02190 [kpsT] + QGN29_02185 [kpsE] (relation type not given).
  Sodium cation is linked to the complex of QGN29_11195 [natA] + QGN29_11200 [natB] (relation type not given).
  Fe3+ is linked to the complex of QGN29_09645 [afuC] + QGN29_09650 [afuB] + QGN29_09655 [afuA] (relation type not given).
  Lipoprotein is linked to the complex of QGN29_12625 [lolD] + QGN29_12630 [lolC_E_F] (relation type not given).
  Lipopolysaccharide is linked to the complex of lptB + lptG + lptF (relation type not given).
  Heme is linked to the complex of ccmA + ccmB + QGN29_01645 [ccmC] (relation type not given).
  Phospholipid is linked to the complex of QGN29_01550 [mlaF]/QGN29_11285 [mlaF] + QGN29_01555 [mlaE]/QGN29_11290 [mlaE] + QGN29_12850 [mlaC] + mlaD/QGN29_01545 [mlaD] (relation type not given).

Genes:
  QGN29_09655: Fe(3+) ABC transporter substrate-binding protein [K02012]
  QGN29_09650: iron ABC transporter permease [K02011]
  QGN29_09645: ABC transporter ATP-binding protein [K02010; EC 7.2.2.7]
  QGN29_12850: ABC transporter substrate-binding protein [K07323]
  QGN29_01545: MlaD family protein [K02067]
  mlaD (QGN29_12115): outer membrane lipid asymmetry maintenance protein MlaD [K02067]
  QGN29_01555: ABC transporter permease [K02066]
  QGN29_11290: ABC transporter permease [K02066]
  QGN29_01550: ATP-binding cassette domain-containing protein [K02065]
  QGN29_11285: ATP-binding cassette domain-containing protein [K02065]
  QGN29_03680: substrate-binding domain-containing protein [K02040]
  pstC (QGN29_03685): phosphate ABC transporter permease subunit PstC [K02037]
  pstA (QGN29_03690): phosphate ABC transporter permease PstA [K02038]
  pstB (QGN29_03695): phosphate ABC transporter ATP-binding protein PstB [K02036; EC 7.3.2.1]
  QGN29_02185: hypothetical protein [K10107]
  QGN29_02195: ABC transporter permease [K09688]
  QGN29_02190: ATP-binding cassette domain-containing protein [K09689; EC 7.6.2.12]
  QGN29_11200: ABC transporter permease subunit [K09696]
  QGN29_11195: ATP-binding cassette domain-containing protein [K09697; EC 7.2.2.4]
  QGN29_12630: ABC transporter permease [K09808]
  QGN29_12625: ABC transporter ATP-binding protein [K09810; EC 7.6.2.-]
  QGN29_01645: heme ABC transporter permease [K02195]
  ccmB (QGN29_01640): heme exporter protein CcmB [K02194]
  ccmA (QGN29_01635): heme ABC exporter ATP-binding protein CcmA [K02193; EC 7.6.2.5]
  lptF (QGN29_10105): LPS export ABC transporter permease LptF [K07091]
  lptG (QGN29_10100): LPS export ABC transporter permease LptG [K11720]
  lptB (QGN29_04985): LPS export ABC transporter ATP-binding protein [K06861; EC 7.5.2.5]
  QGN29_06255: hypothetical protein [K09811]
  ftsE (QGN29_06260): cell division ATP-binding protein FtsE [K09812]
  QGN29_07445: peptidase domain-containing ABC transporter [K13409]
  QGN29_01520: type I secretion system permease/ATPase [K12536]
  QGN29_02295: ATP-binding cassette domain-containing protein [K12536]
